Purine biosynthesis in Salinibaculum sp. KK48

Genome GCF_030505615.1 (Euryarchaeota); 17 of 20 orthologous groups present.

- PurF, Glutamine phosphoribosylpyrophosphate amidotransferase (COG0034; EC 2.4.2.14): QYL91_RS14610 (WP_302081226.1, 479 aa)
  5-phospho-beta-D-ribosylamine + L-glutamate + diphosphate = 5-phospho-alpha-D-ribose 1-diphosphate + L-glutamine + H2O
- PurD, Phosphoribosylamine-glycine ligase (COG0151; EC 6.3.4.13): QYL91_RS12575 (WP_302080845.1, 430 aa)
  5-phospho-beta-D-ribosylamine + glycine + ATP = N(1)-(5-phospho-beta-D-ribosyl)glycinamide + ADP + phosphate + H(+)
- PurU, Formyltetrahydrofolate hydrolase (COG0788; EC 3.5.1.10): QYL91_RS01645 (WP_302081645.1, 328 aa)
  (6R)-10-formyltetrahydrofolate + H2O = (6S)-5,6,7,8-tetrahydrofolate + formate + H(+)
- PurL1, Phosphoribosylformylglycinamidine (FGAM) synthase, synthetase domain (COG0046; EC 6.3.5.3): QYL91_RS14530 (WP_302081213.1, 714 aa)
  N(2)-formyl-N(1)-(5-phospho-beta-D-ribosyl)glycinamide + L-glutamine + ATP + H2O = 2-formamido-N(1)-(5-O-phospho-beta-D-ribosyl)acetamidine + L-glutamate + ADP + phosphate + H(+)
- PurL2, Phosphoribosylformylglycinamidine (FGAM) synthase, glutamine amidotransferase domain (COG0047; EC 6.3.5.3): QYL91_RS01605 (WP_302081638.1, 225 aa)
  N(2)-formyl-N(1)-(5-phospho-beta-D-ribosyl)glycinamide + L-glutamine + ATP + H2O = 2-formamido-N(1)-(5-O-phospho-beta-D-ribosyl)acetamidine + L-glutamate + ADP + phosphate + H(+)
- PurS, Phosphoribosylformylglycinamidine (FGAM) synthase, PurS subunit (COG1828; EC 6.3.5.3): QYL91_RS01610 (WP_302081639.1, 83 aa)
  N(2)-formyl-N(1)-(5-phospho-beta-D-ribosyl)glycinamide + L-glutamine + ATP + H2O = 2-formamido-N(1)-(5-O-phospho-beta-D-ribosyl)acetamidine + L-glutamate + ADP + phosphate + H(+)
- PurM, Phosphoribosylaminoimidazole (AIR) synthetase (COG0150; EC 6.3.3.1): QYL91_RS08230 (WP_302080019.1, 338 aa)
  2-formamido-N(1)-(5-O-phospho-beta-D-ribosyl)acetamidine + ATP = 5-amino-1-(5-phospho-beta-D-ribosyl)imidazole + ADP + phosphate + H(+)
- PurK, Phosphoribosylaminoimidazole carboxylase (NCAIR synthetase) (COG0026; EC 6.3.4.18): QYL91_RS10020 (WP_302080361.1, 386 aa)
  5-amino-1-(5-phospho-beta-D-ribosyl)imidazole + hydrogencarbonate + ATP = 5-carboxyamino-1-(5-phospho-D-ribosyl)imidazole + ADP + phosphate + 2 H(+)
- PurE, Phosphoribosylcarboxyaminoimidazole (NCAIR) mutase (COG0041; EC 5.4.99.18): QYL91_RS10025 (WP_302080362.1, 213 aa)
  5-carboxyamino-1-(5-phospho-D-ribosyl)imidazole + H(+) = 5-amino-1-(5-phospho-D-ribosyl)imidazole-4-carboxylate
- PurC, Phosphoribosylaminoimidazole-succinocarboxamide (SAICAR) synthase (COG0152; EC 6.3.2.6): QYL91_RS01655 (WP_302081647.1, 342 aa)
  5-amino-1-(5-phospho-D-ribosyl)imidazole-4-carboxylate + L-aspartate + ATP = (2S)-2-[5-amino-1-(5-phospho-beta-D-ribosyl)imidazole-4-carboxamido]succinate + ADP + phosphate + 2 H(+)
- PurB, Adenylosuccinate lyase (COG0015; EC 4.3.2.2): QYL91_RS13430 (WP_302081003.1, 460 aa)
  (1) N(6)-(1,2-dicarboxyethyl)-AMP = fumarate + AMP. (2) (2S)-2-[5-amino-1-(5-phospho-beta-D-ribosyl)imidazole-4-carboxamido]succinate = 5-amino-1-(5-phospho-beta-D-ribosyl)imidazole-4-carboxamide + fumarate
- PurH, Phosphoribosylaminoimidazolecarboxamide formyltransferase (AICAR transformylase) (COG0138; EC 2.1.2.3): QYL91_RS13440 (WP_302081005.1, 537 aa)
  (6R)-10-formyltetrahydrofolate + 5-amino-1-(5-phospho-beta-D-ribosyl)imidazole-4-carboxamide = 5-formamido-1-(5-phospho-D-ribosyl)imidazole-4-carboxamide + (6S)-5,6,7,8-tetrahydrofolate
- PurO, Archaeal IMP cyclohydrolase (COG3363; EC 3.5.4.10): QYL91_RS03790 (WP_302082050.1, 200 aa)
  IMP + H2O = 5-formamido-1-(5-phospho-D-ribosyl)imidazole-4-carboxamide
- PurA, Adenylosuccinate synthase (COG0104; EC 6.3.4.4): QYL91_RS09710 (WP_302080300.1, 443 aa)
  IMP + L-aspartate + GTP = N(6)-(1,2-dicarboxyethyl)-AMP + GDP + phosphate + 2 H(+)
- GuaB, IMP dehydrogenase/GMP reductase (COG0516; EC 1.1.1.205): QYL91_RS12420 (WP_302080816.1, 493 aa)
  IMP + NAD(+) + H2O = XMP + NADH + H(+)
- GuaA1, GMP synthase, glutamine amidotransferase domain (COG0518; EC 6.3.5.2): QYL91_RS03665 (WP_302082026.1, 234 aa), QYL91_RS06180 (WP_302082508.1, 183 aa), QYL91_RS07555 (WP_302082764.1, 238 aa)
  XMP + L-glutamine + ATP + H2O = GMP + L-glutamate + AMP + diphosphate + 2 H(+)
- GuaA2, GMP synthase, PP-ATPase domain/subunit (COG0519; EC 6.3.5.2): QYL91_RS00750 (WP_302081479.1, 305 aa)
  XMP + L-glutamine + ATP + H2O = GMP + L-glutamate + AMP + diphosphate + 2 H(+)
Not found in this genome: PurN (COG0299), PurT (COG0027), PurP (COG1759)
